Organism: Aspergillus ruber CBS 135680. Proteins placed by automatic annotation (unreviewed entries).

Sub-pathway: L-arginine from L-ornithine and carbamoyl phosphate
Step 3 of 3: argininosuccinate lyase (EC 4.3.2.1). Genes: EURHEDRAFT_378404 (A0A017SCP6)
  2-(N(omega)-L-arginino)succinate = fumarate + L-arginine [RHEA:24020]

Sub-pathway: N(2)-acetyl-L-ornithine from L-glutamate
Step 1 of 4: amino-acid N-acetyltransferase (EC 2.3.1.1). Genes: EURHEDRAFT_521375 (A0A017SL20)
  L-glutamate + acetyl-CoA = N-acetyl-L-glutamate + CoA + H(+) [RHEA:24292]
Step 1 of 4: amino-acid N-acetyltransferase (EC 2.3.1.1); glutamate N-acetyltransferase (EC 2.3.1.35). Genes: EURHEDRAFT_414686 (A0A017SAA8)
  L-glutamate + acetyl-CoA = N-acetyl-L-glutamate + CoA + H(+) [RHEA:24292]
  N(2)-acetyl-L-ornithine + L-glutamate = N-acetyl-L-glutamate + L-ornithine [RHEA:15349]

Not placed at a step:
Other members. Genes: EURHEDRAFT_412528 (A0A017SE25), EURHEDRAFT_452012 (A0A017SJ99), EURHEDRAFT_450105 (A0A017SLS2)

Pathway: L-arginine biosynthesis (amino-acid biosynthesis) in Aspergillus ruber CBS 135680.
